A KEGG organism pathway
Organism: Carica papaya (papaya) (Eukaryotes > Plants > Eudicots > Papaya family)
Derived from the reference map by orthology, which does not show that the pathway is active here.

Interactions and regulation (reference wiring, genes placed by orthology):
* 110810154 [WASL] activates ARP2 group (ARP2, DIS1, ARPC4, ARPC3, ARPC2B, 110810769 [ARPC5], 110815010 [ARPC1A_B]).

Genes:
* 110806582: rac-like GTP-binding protein RAC2 [K04392]
* 110810123: rac-like GTP-binding protein ARAC8 [K04392]
* 110816463: rac-like GTP-binding protein ARAC3 [K04392]
* ROP2 (110818044): rac-like GTP-binding protein RAC1 [K04392]
* ROP9 (110818643): LOW QUALITY PROTEIN: rac-like GTP-binding protein ARAC7 [K04392]
* 110822031: rac-like GTP-binding protein RAC13 [K04392]
* 110822138: rac-like GTP-binding protein RHO1 [K04392]
* 110810154: protein PAF1 homolog [K23612]
* ARP2 (110825539): actin-related protein 2 [K17260]
* DIS1 (110817130): actin-related protein 3 [K18584]
* 110815010: actin-related protein 2/3 complex subunit 1B-like [K05757]
* ARPC2B (110815853): actin-related protein 2/3 complex subunit 2B isoform X1 [K05758]
* ARPC3 (110826137): actin-related protein 2/3 complex subunit 3 [K05756]
* ARPC4 (110825707): actin-related protein 2/3 complex subunit 4 [K05755]
* 110810769: actin-related protein 2/3 complex subunit 5A [K05754]
* ADL6 (110809914): dynamin-2B-like [K01528; EC 3.6.5.5]
* 110819237: LOW QUALITY PROTEIN: clathrin heavy chain 1-like [K04646]
* 110807510: probable serine/threonine-protein kinase DDB_G0271682 [K06272; EC 2.7.11.1]
* 110813204: DNA polymerase zeta processivity subunit [K13728]

Name of this pathway: Bacterial invasion of epithelial cells - Carica papaya (papaya)
KEGG pathway cpap05100
Class: Human Diseases > Infectious disease: bacterial
